Organism: Solanum lycopersicum
Source: MapMan bin assignment (MapMan store resource 539)

Genes assigned to this bin (2):
- LOC101254504
- LOC101266248

MapMan bin: Protein biosynthesis > organelle machinery > translation initiation > initiation factor (IF-2)
Identifier: 17.6.3.3
Parent bin: Protein biosynthesis > organelle machinery > translation initiation
